IMP biosynthesis via salvage pathway in Mucilaginibacter polytrichastri

Class: Purine metabolism. Proteins placed by automatic annotation (unreviewed entries).

Sub-pathway: IMP from hypoxanthine
Step 1 of 1: hypoxanthine phosphoribosyltransferase (EC 2.4.2.8). Genes: RG47T_4465 (A0A1Q6A4R5)
  IMP + diphosphate = hypoxanthine + 5-phospho-alpha-D-ribose 1-diphosphate [RHEA:17973]
  GMP + diphosphate = guanine + 5-phospho-alpha-D-ribose 1-diphosphate [RHEA:25424]
